L-arginine biosynthesis in Maribacter vaceletii

Class: Amino-acid biosynthesis. Proteins placed by automatic annotation (unreviewed entries).

Sub-pathway: N(2)-acetyl-L-ornithine from L-glutamate
Step 2 of 4: acetylglutamate kinase (EC 2.7.2.8). Genes: argB (CLV91_1244, A0A495EE57)
  N-acetyl-L-glutamate + ATP = N-acetyl-L-glutamyl 5-phosphate + ADP [RHEA:14629]
Step 3 of 4: N-acetyl-gamma-glutamyl-phosphate reductase (EC 1.2.1.38). Genes: argC (CLV91_1250, A0A495EE46)
  N-acetyl-L-glutamate 5-semialdehyde + phosphate + NADP(+) = N-acetyl-L-glutamyl 5-phosphate + NADPH + H(+) [RHEA:21588]

Sub-pathway: carbamoyl phosphate from bicarbonate
Step 1 of 1: carbamoyl-phosphate synthase (glutamine-hydrolyzing) (EC 6.3.5.5). Genes: carA (CLV91_0047, A0A495EAQ7)
  hydrogencarbonate + L-glutamine + 2 ATP + H2O = carbamoyl phosphate + L-glutamate + 2 ADP + phosphate + 2 H(+) [RHEA:18633]
  L-glutamine + H2O = L-glutamate + NH4(+) [RHEA:15889]

Sub-pathway: L-arginine from L-ornithine and carbamoyl phosphate
Step 3 of 3: argininosuccinate lyase (EC 4.3.2.1). Genes: argH (CLV91_1242, A0A495EE08)
  2-(N(omega)-L-arginino)succinate = fumarate + L-arginine [RHEA:24020]

Not placed at a step:
Member: N-succinylornithine carbamoyltransferase (EC 2.1.3.11). Genes: argF' (CLV91_1245, A0A495EF58)
  N(2)-succinyl-L-ornithine + carbamoyl phosphate = N(2)-succinyl-L-citrulline + phosphate + H(+) [RHEA:25884]
Other members. Genes: CLV91_1251 (A0A495EET1)
